Organism: Cardamine hirsuta
Source: MapMan bin assignment (PLAZA 5.0)

Genes assigned to this bin (1):
- CARHR129800

MapMan bin: Protein modification > glycosylation > O-linked glycosylation > hydroxyproline O-linked glycosylation > arabinosyltransferase (XEG113)
Identifier: 18.1.2.1.3
Parent bin: Protein modification > glycosylation > O-linked glycosylation > hydroxyproline O-linked glycosylation
